Organism: Medicago truncatula
Source: MapMan bin assignment (PLAZA 5.0)

Thioredoxin reductase activities (4):
Medtr1g053160, Medtr5g024900, Medtr6g004100, Medtr6g008220

Peroxiredoxin activities (7):
Medtr1g105090, Medtr2g022660, Medtr4g094720, Medtr4g124790, Medtr6g087990, Medtr7g103610, Medtr7g105830

Thioredoxin activities (31):
Medtr1g023140, Medtr1g026125, Medtr1g037680, Medtr1g050322, Medtr1g098660, Medtr1g114290, Medtr2g010750, Medtr2g082590, Medtr3g014240, Medtr3g109120, Medtr3g112410, Medtr3g114530, Medtr3g435370, Medtr4g081380, Medtr4g094690, Medtr5g021180, Medtr5g037890, Medtr5g037930, Medtr5g037950, Medtr6g092700, Medtr7g009070, Medtr7g073680, Medtr7g080250, Medtr7g085310, Medtr7g093490,
Medtr8g005320, Medtr8g006560, Medtr8g006685, Medtr8g064810, Medtr8g064840, Medtr8g107460

Methionine sulfoxide reductase activities (9):
Medtr2g020900, Medtr2g020930, Medtr2g020950, Medtr3g051460, Medtr3g075380, Medtr4g092800, Medtr5g092680, Medtr8g076060, Medtr8g461030

MapMan bin: Redox homeostasis > thiol-based redox regulation
Identifier: 10.4
Parent bin: Redox homeostasis
Child terms with annotated genes: Redox homeostasis > thiol-based redox regulation > thioredoxin reductase activities (4); Redox homeostasis > thiol-based redox regulation > peroxiredoxin activities (7); Redox homeostasis > thiol-based redox regulation > thioredoxin activities (31); Redox homeostasis > thiol-based redox regulation > methionine sulfoxide reductase activities (9)
